Pathway: Glycine, serine and threonine metabolism - Streptomyces spinosirectus
KEGG pathway sspn00260
Organism: Streptomyces spinosirectus (Prokaryotes > Bacteria > Actinomycetota > Streptomyces)
Projected from a reference pathway through KEGG orthologs, so not all of it need apply to this organism.
Class: Metabolism > Amino acid metabolism

Serine is derived from 3-phospho-D-glycerate, an intermediate of glycolysis, and glycine is derived from serine. Threonine is an essential amino acid, which animals cannot synthesize. In bacteria and plants, threonine is derived from aspartate.

[Threonine biosynthesis, aspartate => homoserine => threonine (module M00018, complete in this genome)]
(1) L-Aspartate => 4-Phospho-L-aspartate. ATP + L-Aspartate <=> ADP + 4-Phospho-L-aspartate (R00480, EC 2.7.2.4). Catalysed by aspartate kinase: LXH13_19530.
(2) 4-Phospho-L-aspartate => L-Aspartate 4-semialdehyde. L-Aspartate 4-semialdehyde + Orthophosphate + NADP+ <=> 4-Phospho-L-aspartate + NADPH + H+ (R02291, EC 1.2.1.11). Catalysed by aspartate-semialdehyde dehydrogenase: LXH13_14770, LXH13_19525.
(3) L-Aspartate 4-semialdehyde <=> L-Homoserine. L-Homoserine + NAD+ <=> L-Aspartate 4-semialdehyde + NADH + H+ (R01773, EC 1.1.1.3). Catalysed by homoserine dehydrogenase: LXH13_27040. Alternatively: L-Homoserine + NADP+ <=> L-Aspartate 4-semialdehyde + NADPH + H+ (R01775, EC 1.1.1.3). Catalysed by homoserine dehydrogenase: LXH13_27040.
(4) L-Homoserine => O-Phospho-L-homoserine. ATP + L-Homoserine <=> ADP + O-Phospho-L-homoserine (R01771, EC 2.7.1.39). Catalysed by homoserine kinase: thrB (LXH13_27050).
(5) O-Phospho-L-homoserine => L-Threonine. O-Phospho-L-homoserine + H2O <=> L-Threonine + Orthophosphate (R01466, EC 4.2.3.1). Catalysed by threonine synthase: thrC (LXH13_22690), thrC (LXH13_27045).

[Ectoine biosynthesis, aspartate => ectoine (module M00033, complete in this genome)]
(1) L-Aspartate => 4-Phospho-L-aspartate. Reaction R00480 (LXH13_19530), as in step 1 of module M00018.
(2) 4-Phospho-L-aspartate => L-Aspartate 4-semialdehyde. Reaction R02291 (LXH13_14770, LXH13_19525), as in step 2 of module M00018.
(3) L-Aspartate 4-semialdehyde => L-2,4-Diaminobutanoate. L-Glutamate + L-Aspartate 4-semialdehyde <=> 2-Oxoglutarate + L-2,4-Diaminobutanoate (R06977, EC 2.6.1.76). Catalysed by diaminobutyrate-2-oxoglutarate transaminase: ectB (LXH13_09625), LXH13_29220.
(4) L-2,4-Diaminobutanoate => N(gamma)-Acetyldiaminobutyrate. L-2,4-Diaminobutanoate + Acetyl-CoA <=> N(gamma)-Acetyldiaminobutyrate + CoA (R06978, EC 2.3.1.178). Catalysed by L-2,4-diaminobutyric acid acetyltransferase: ectA (LXH13_09620).
(5) N(gamma)-Acetyldiaminobutyrate => Ectoine. N(gamma)-Acetyldiaminobutyrate <=> H2O + Ectoine (R06979, EC 4.2.1.108). Catalysed by L-ectoine synthase: LXH13_09630.

[Serine biosynthesis, glycerate-3P => serine (module M00020, complete in this genome)]
(1) 3-Phospho-D-glycerate <=> 3-Phosphonooxypyruvate. 3-Phospho-D-glycerate + NAD+ <=> 3-Phosphonooxypyruvate + NADH + H+ (R01513, EC 1.1.1.95). Catalysed by D-3-phosphoglycerate dehydrogenase / 2-oxoglutarate reductase: LXH13_14685, serA (LXH13_27915).
(2) 3-Phosphonooxypyruvate <=> O-Phospho-L-serine. O-Phospho-L-serine + 2-Oxoglutarate <=> 3-Phosphonooxypyruvate + L-Glutamate (R04173, EC 2.6.1.52). Catalysed by phosphoserine aminotransferase: serC (LXH13_22920).
(3) O-Phospho-L-serine => L-Serine. O-Phospho-L-serine + H2O <=> L-Serine + Orthophosphate (R00582, EC 3.1.3.3). Catalysed by phosphoserine phosphatase: serB (LXH13_09315), LXH13_20755.

[Betaine biosynthesis, choline => betaine (module M00555, complete in this genome)]
(1) Choline => Betaine aldehyde. Choline + Acceptor <=> Betaine aldehyde + Reduced acceptor (R01025, EC 1.1.99.1). Catalysed by choline dehydrogenase: betA (LXH13_05260).
(2) Betaine aldehyde => Betaine. Betaine aldehyde + NAD+ + H2O <=> Betaine + NADH + 2 H+ (R02565, EC 1.2.1.8). Catalysed by betaine-aldehyde dehydrogenase: LXH13_16755, LXH13_28575, LXH13_28675, LXH13_03535, LXH13_05245. Alternatively: Betaine aldehyde + NADP+ + H2O <=> Betaine + NADPH + 2 H+ (R02566, EC 1.2.1.8). Catalysed by betaine-aldehyde dehydrogenase: LXH13_16755, LXH13_28575, LXH13_28675, LXH13_03535, LXH13_05245.

[Glycine cleavage system (module M00621, complete in this genome)]
(1) Glycine + Lipoylprotein <=> [Protein]-S8-aminomethyldihydrolipoyllysine + CO2 (R03425, EC 1.4.4.2). Catalysed by glycine cleavage system P protein (glycine dehydrogenase): gcvP (LXH13_06760).
(2) [Protein]-S8-aminomethyldihydrolipoyllysine + Tetrahydrofolate <=> Dihydrolipoylprotein + 5,10-Methylenetetrahydrofolate + Ammonia (R04125, EC 2.1.2.10). Catalysed by glycine cleavage system T protein (aminomethyltransferase): gcvT (LXH13_27670).
(3) Dihydrolipoylprotein => Lipoylprotein. Dihydrolipoylprotein + NAD+ <=> Lipoylprotein + NADH + H+ (R03815, EC 1.8.1.4). Catalysed by dihydrolipoyl dehydrogenase: lpdA (LXH13_11450), lpdA (LXH13_30690), lpdA (LXH13_39230).
(4) From the substrate of step 2: Glycine + Tetrahydrofolate => Ammonia + 5,10-Methylenetetrahydrofolate. Glycine + Tetrahydrofolate + NAD+ <=> 5,10-Methylenetetrahydrofolate + Ammonia + CO2 + NADH + H+ (R01221, EC 1.4.1.27). Catalysed by glycine cleavage system P protein (glycine dehydrogenase): gcvP; dihydrolipoyl dehydrogenase: lpdA; glycine cleavage system T protein (aminomethyltransferase): gcvT; glycine cleavage system H protein: gcvH (LXH13_27665).

[Cysteine biosynthesis, homocysteine + serine => cysteine (module M00338, complete in this genome)]
(1) L-Serine + L-Homocysteine => L-Cystathionine. L-Serine + L-Homocysteine <=> L-Cystathionine + H2O (R01290, EC 4.2.1.22). Catalysed by cystathionine beta-synthase: LXH13_24300.
(2) L-Cystathionine <=> L-Cysteine. L-Cystathionine + H2O <=> L-Cysteine + Ammonia + 2-Oxobutanoate (R01001, EC 4.4.1.1). Catalysed by cystathionine gamma-lyase: LXH13_20770.

[Betaine degradation, bacteria, betaine => pyruvate (module M00975, partly present)]
(1) Betaine => N,N-Dimethylglycine. Reaction R13016. No gene is listed for this step.
(2) N,N-Dimethylglycine => Sarcosine. N,N-Dimethylglycine + Tetrahydrofolate + Oxygen <=> Sarcosine + 5,10-Methylenetetrahydrofolate + Hydrogen peroxide (R01564, EC 1.5.3.10). Catalysed by dimethylglycine oxidase: LXH13_05225.
(3) Sarcosine => Glycine. Sarcosine + H2O + Oxygen <=> Glycine + Formaldehyde + Hydrogen peroxide (R00610, EC 1.5.3.1). Catalysed by sarcosine oxidase, subunit alpha: LXH13_05205; sarcosine oxidase, subunit beta: LXH13_05210; sarcosine oxidase, subunit gamma: LXH13_05200. Alternatively: Sarcosine + Tetrahydrofolate + Oxygen <=> Glycine + 5,10-Methylenetetrahydrofolate + Hydrogen peroxide (R12967, EC 1.5.3.24). Catalysed by sarcosine oxidase, subunit alpha: LXH13_05205; sarcosine oxidase, subunit beta: LXH13_05210; sarcosine oxidase, subunit gamma: LXH13_05200.
(4) Glycine <=> L-Serine. 5,10-Methylenetetrahydrofolate + Glycine + H2O <=> Tetrahydrofolate + L-Serine (R00945, EC 2.1.2.1). Catalysed by glycine hydroxymethyltransferase: LXH13_16695, LXH13_27095, LXH13_27660, LXH13_05215.
(5) L-Serine => Pyruvate. L-Serine <=> Pyruvate + Ammonia (R00220, EC 4.3.1.17, 4.3.1.19). Catalysed by L-serine dehydratase: LXH13_27655; threonine dehydratase: ilvA (LXH13_16030), LXH13_37160, LXH13_02410.

[Further reactions]
- L-2,4-Diaminobutanoate => 1,3-Diaminopropane. L-2,4-Diaminobutanoate <=> 1,3-Diaminopropane + CO2 (R07650, EC 4.1.1.86). Catalysed by L-2,4-diaminobutyrate decarboxylase: desA (LXH13_15500), LXH13_10560.
- Ectoine => 5-Hydroxyectoine. Ectoine + 2-Oxoglutarate + Oxygen <=> 5-Hydroxyectoine + Succinate + CO2 (R08050, EC 1.14.11.55). Catalysed by ectoine hydroxylase: thpD (LXH13_09635).
- L-Threonine <=> Glycine. L-Threonine <=> Glycine + Acetaldehyde (R00751, EC 4.1.2.48). Catalysed by threonine aldolase: LXH13_04300.
- Glycine <=> L-2-Amino-3-oxobutanoic acid. Acetyl-CoA + Glycine <=> CoA + L-2-Amino-3-oxobutanoic acid (R00371, EC 2.3.1.29). Catalysed by glycine C-acetyltransferase: LXH13_33555.
- Aminoacetone => Methylglyoxal. Aminoacetone + H2O + Oxygen <=> Methylglyoxal + Ammonia + Hydrogen peroxide (R02529, EC 1.4.3.21, 1.4.3.4). Catalysed by monoamine oxidase: LXH13_23210, LXH13_03530; primary-amine oxidase: LXH13_30715.
- Glycine <=> L-Allothreonine. L-Allothreonine <=> Glycine + Acetaldehyde (R06171, EC 4.1.2.48). Catalysed by threonine aldolase: LXH13_04300.
- L-Threonine => 2-Oxobutanoate. L-Threonine <=> 2-Oxobutanoate + Ammonia (R00996, EC 4.3.1.19). Catalysed by threonine dehydratase: ilvA, LXH13_37160, LXH13_02410.
- L-Threonine => L-2-Amino-3-oxobutanoic acid. L-Threonine + NAD+ <=> L-2-Amino-3-oxobutanoic acid + NADH + H+ (R01465, EC 1.1.1.103). Catalysed by threonine 3-dehydrogenase: tdh (LXH13_33550).
- L-Serine => L-Cysteine. L-Serine + Hydrogen sulfide <=> L-Cysteine + H2O (R00891, EC 4.2.1.22). Catalysed by cystathionine beta-synthase: LXH13_24300.
- L-Serine => Phosphatidylserine. CDP-diacylglycerol + L-Serine <=> CMP + Phosphatidylserine (R01800, EC 2.7.8.8). Catalysed by CDP-diacylglycerol---serine O-phosphatidyltransferase: pssA (LXH13_31670).
- L-Serine => L-Tryptophan. L-Serine + Indoleglycerol phosphate <=> L-Tryptophan + D-Glyceraldehyde 3-phosphate + H2O (R02722, EC 4.2.1.20). Catalysed by tryptophan synthase alpha chain: trpA (LXH13_10725); tryptophan synthase beta chain: trpB (LXH13_10730).
- D-Glycerate => 2-Phospho-D-glycerate. D-Glycerate + ATP <=> 2-Phospho-D-glycerate + ADP (R08572, EC 2.7.1.165). Catalysed by glycerate 2-kinase: LXH13_31635.
- 2-Phospho-D-glycerate <=> 3-Phospho-D-glycerate (R01518, EC 5.4.2.11). Catalysed by 2,3-bisphosphoglycerate-dependent phosphoglycerate mutase: LXH13_22390, LXH13_02875.

[Compounds on the reference map, across all species]
CO2; Ammonia; Pyruvate; Glycine; Glyoxylate; L-Aspartate; L-Serine; L-Tryptophan; L-Cysteine; Tetrahydrofolate; 2-Oxobutanoate; Choline; 5,10-Methylenetetrahydrofolate; Hydroxypyruvate; L-Threonine; 3-Phospho-D-glycerate; Sarcosine; D-Glycerate; L-Homoserine; Creatine; 5-Aminolevulinate; L-Aspartate 4-semialdehyde; Methylglyoxal; Betaine aldehyde; Guanidinoacetate; 2-Phospho-D-glycerate; Betaine; D-Serine; 1,3-Diaminopropane; O-Phospho-L-serine; N,N-Dimethylglycine; O-Phospho-L-homoserine; [Protein]-S8-aminomethyldihydrolipoyllysine; Aminoacetone; Lipoylprotein; L-Cystathionine; Phosphatidylserine; Dihydrolipoylprotein; 4-Phospho-L-aspartate; (R)-1-Aminopropan-2-ol; 3-Phosphonooxypyruvate; L-2,4-Diaminobutanoate; L-2-Amino-3-oxobutanoic acid; L-Allothreonine; Ectoine; N(gamma)-Acetyldiaminobutyrate; 5-Hydroxyectoine; N(alpha)-Acetyl-L-2,4-diaminobutyrate

[Modules complete in this genome]
- Serine biosynthesis, glycerate-3P => serine (M00020)
- Ectoine biosynthesis, aspartate => ectoine (M00033)
- Cysteine biosynthesis, homocysteine + serine => cysteine (M00338)
- Threonine biosynthesis, aspartate => homoserine => threonine (M00018)
- Betaine biosynthesis, choline => betaine (M00555)
- Glycine cleavage system (M00621)

[Related pathways]
- Glycolysis / Gluconeogenesis; Citrate cycle (TCA cycle); Purine metabolism; Alanine, aspartate and glutamate metabolism; Cysteine and methionine metabolism; Valine, leucine and isoleucine biosynthesis; Lysine biosynthesis; Arginine and proline metabolism; Cyanoamino acid metabolism; D-Amino acid metabolism; Glycerophospholipid metabolism; Sphingolipid metabolism; Pyruvate metabolism; Glyoxylate and dicarboxylate metabolism; Propanoate metabolism; Methane metabolism; Porphyrin metabolism; Sulfur metabolism
